EMBL GEMs Caldithrix abyssi DSM 13497 LF13: Citric Acid Cycle
Organism: Caldithrix abyssi DSM 13497 LF13
9 reactions and 14 genes.
The model file names no subsystems; reactions are grouped by the subsystem or pathway that their identifiers have in BiGG, VMH, KEGG or MetaCyc, so a group may be only a fragment of its pathway.

1. Oxoglutarate dehydrogenase (dihydrolipoamide S-succinyltransferase) (AKGDb), EC 2.3.1.61
   CoA + S Succinyldihydrolipoamide → Succinyl-CoA + Dihydrolipoamide  (cytosol)
   Genes: WP_006927255.1 or WP_006930003.1

2. Succinyl-CoA synthetase (ADP-forming) (SUCOAS), EC 6.2.1.5
   ATP + CoA + Succinate ⇌ ADP + Phosphate + Succinyl-CoA  (cytosol)
   Genes: WP_006927219.1 and WP_006927220.1

3. Fumarase (FUM), EC 4.2.1.2
   Fumarate + H2O ⇌ L-Malate  (cytosol)
   Genes: WP_006927410.1 or (WP_006927408.1 and WP_006927409.1)

4. Malate dehydrogenase (MDH), EC 1.1.1.37
   L-Malate + NAD+ ⇌ H+ + NADH + Oxaloacetate  (cytosol)
   Genes: WP_006927964.1 or WP_006928715.1

5. Citrate synthase (CS), EC 2.3.3.3
   Acetyl-CoA + H2O + Oxaloacetate → Citrate + CoA + H+  (cytosol)
   Genes: WP_006927567.1

6. Aconitase (ACONT), EC 4.2.1.3
   Citrate ⇌ Isocitrate  (cytosol)
   Genes: WP_006927507.1

7. Isocitrate dehydrogenase (NADP) (ICDHyr), EC 1.1.1.42
   Isocitrate + NADP+ ⇌ 2-Oxoglutarate + CO2 + NADPH  (cytosol)
   Genes: WP_006929881.1

8. 2-Oxogluterate dehydrogenase (AKGDH), EC 2.3.1.61
   2-Oxoglutarate + CoA + NAD+ → CO2 + NADH + Succinyl-CoA  (cytosol)
   Genes: WP_006928021.1 and WP_006930002.1 and WP_006930003.1

9. 2 oxoglutarate decarboxylase (OXGDC), EC 4.1.1.71
   2-Oxoglutarate + H+ → CO2 + Succinic semialdehyde  (cytosol)
   Genes: WP_006930002.1